Fructose and mannose metabolism in Geitlerinema sp. PCC 7407
Subsystem of KBase model GCF_000317045.1, a genome-scale metabolic model of Geitlerinema sp. PCC 7407. It holds 6 reactions and 8 genes.
The model file names no subsystems; reactions are grouped by the subsystem or pathway that their identifiers have in BiGG, VMH, KEGG or MetaCyc, so a group may be only a fragment of its pathway.

- D-fructose-1-phosphate ⇌ Glycerone-phosphate + D-Glyceraldehyde in the cytosol. D-Fructose 1-phosphate D-glyceraldehyde-3-phosphate-lyase (EC 4.1.2.13), encoded by GEI7407_RS06255.
- NAD + Sorbitol ⇌ NADH + H+ + D-Fructose in the cytosol. D-Glucitol:NAD+ 2-oxidoreductase (EC 1.1.1.124, 1.1.1.138, 1.1.1.14), encoded by GEI7407_RS15655 and GEI7407_RS11155.
- D-mannose-6-phosphate ⇌ D-Mannose1-phosphate in the cytosol. D-Mannose 6-phosphate 1,6-phosphomutase (EC 5.4.2.8), encoded by GEI7407_RS03025.
- GTP + D-Mannose1-phosphate ⇌ PPi + GDP-mannose in the cytosol. GTP:alpha-D-mannose-1-phosphate guanylyltransferase (EC 2.7.7.13), encoded by GEI7407_RS01440 and GEI7407_RS03025.
- GDP-mannose → H2O + GDP-4-dehydro-D-rhamnose in the cytosol. GDP-mannose 4,6-hydro-lyase (GDP-4-dehydro-6-deoxy-D-mannose-forming) (EC 4.2.1.47), encoded by GEI7407_RS05950 and GEI7407_RS17665.
- GDP + D-Mannose1-phosphate ⇌ Phosphate + GDP-mannose in the cytosol. GDP:D-mannose-1-phosphate guanylyltransferase (EC 2.7.7.22), encoded by GEI7407_RS13070.